Organism: Homo sapiens

Predicted complexes listed under this subunit:
1. FKBP6, [this subunit] [hu.MAP2]
2. [this subunit], RAB3GAP1, USP33 [hu.MAP3]
3. [this subunit], RAB3GAP1, USP33, USP20 [hu.MAP3]
4. PITPNM1, [this subunit], SLC22A15, VAPA [hu.MAP3]
5. [this subunit], VSX2, RAB3GAP1, USP33, USP20 [hu.MAP3]
6. EEF2K, PPP1R12B, FKBP6, [this subunit], AGAP3 [hu.MAP2]
7. [this subunit], RAB3GAP1, USP33, APBA2, USP20 [hu.MAP3]
8. TPM3, SPTB, [this subunit], GCSH, FEN1, SPTAN1 [hu.MAP2]
9. PITPNM1, [this subunit], SLC22A15, OSBPL9, OSBPL11, VAPA [hu.MAP3]
10. PITPNM1, [this subunit], SLC22A15, OSBP2, PITPNM3, OSBPL6, VAPA [hu.MAP3]
11. PITPNM1, ZFPL1, [this subunit], KLRD1, PITPNM3, OSBPL6, OSBPL3, VAPA [hu.MAP3]
12. PITPNM1, ZFPL1, [this subunit], SLC22A15, OSBP2, PITPNM3, OSBPL6, OSBPL3, VAPA [hu.MAP3]
13. PITPNM1, ZFPL1, [this subunit], KLRD1, PITPNM3, OSBPL6, OSBPL2, OSBPL3, VAPA, RNF14 [hu.MAP3]
14. PRRT4, PITPNM1, [this subunit], RAB3GAP1, RASSF3, SLC22A15, USP33, OSBP2, OSBPL9, OSBPL10, PITPNM3, PITPNM2, VAPA, USP20 [hu.MAP3]

Subunit: OSBP